Gluconeogenesis in Jonesia denitrificans DSM 20603

Class: Carbohydrate biosynthesis. Proteins placed by automatic annotation (unreviewed entries).

Member: glucose-6-phosphate isomerase (EC 5.3.1.9). Genes: pgi (Jden_0370, C7QZN3)
  alpha-D-glucose 6-phosphate = beta-D-fructose 6-phosphate [RHEA:11816]
Member: triose-phosphate isomerase (EC 5.3.1.1). Genes: tpiA (Jden_1258, C7R457)
  D-glyceraldehyde 3-phosphate = dihydroxyacetone phosphate [RHEA:18585]
